L-homocysteine biosynthesis in Roseovarius azorensis

Class: Amino-acid biosynthesis. Proteins placed by automatic annotation (unreviewed entries).

Sub-pathway: L-homocysteine from S-adenosyl-L-homocysteine
Step 1 of 1: adenosylhomocysteinase (EC 3.13.2.1). Genes: ahcY (SAMN05443999_1065, A0A1H7QXG0)
  S-adenosyl-L-homocysteine + H2O = L-homocysteine + adenosine [RHEA:21708]
